Glycerophospholipid metabolism in Corynebacterium phoceense DSM 100570
Subsystem of AGORA2 Corynebacterium phoceense DSM 100570, a genome-scale metabolic model of Corynebacterium phoceense DSM 100570, version 2.01. It holds 84 reactions and 10 genes.

- 1-tetradecanoyl-sn-glycerol 3-phosphate + Myristoyl-ACP (n-C14:0ACP) → acyl carrier protein + 1,2-ditetradecanoyl-sn-glycerol 3-phosphate in the cytosol. 1-tetradecanoyl-sn-glycerol 3-phosphate O-acyltransferase (n-C14:0) (EC 2.3.1.51), encoded by BN9444_RS11120 or BN9444_RS01370.
- CTP + H+ + 1,2-ditetradecanoyl-sn-glycerol 3-phosphate → CDP-1,2-ditetradecanoylglycerol + Diphosphate in the cytosol. CDP-diacylglycerol synthetase (n-C14:0) (EC 2.7.7.41), encoded by BN9444_RS10385.
- CDP-1,2-ditetradecanoylglycerol + Glycerol 3-phosphate → CMP + H+ + Phosphatidylglycerophosphate (ditetradecanoyl, n-C14:0) in the cytosol. Phosphatidylglycerol synthase (n-C14:0) (EC 2.7.8.5), encoded by pgsA.
- 1-octadec-11-enoyl-sn-glycerol 3-phosphate + cis-octadec-11-enoyl-[acyl-carrier protein] (n-C18:1) → acyl carrier protein + 1,2-dioctadec-11-enoyl-sn-glycerol 3-phosphate in the cytosol. 1-octadec-7-enoyl-sn-glycerol 3-phosphate O-acyltransferase (n-C18:1) (EC 2.3.1.51), encoded by BN9444_RS01370 or BN9444_RS11120.
- CTP + H+ + 1,2-dioctadec-11-enoyl-sn-glycerol 3-phosphate → CDP-1,2-dioctadec-11-enoylglycerol + Diphosphate in the cytosol. CDP-diacylglycerol synthetase (n-C18:1) (EC 2.7.7.41), encoded by BN9444_RS10385.
- CDP-1,2-dioctadec-11-enoylglycerol + Glycerol 3-phosphate → CMP + H+ + Phosphatidylglycerophosphate (dioctadec-11-enoyl, n-C18:1) in the cytosol. Phosphatidylglycerol synthase (n-C18:1) (EC 2.7.8.5), encoded by pgsA.
- 1,2-Diacyl-sn-glycerol (dioctadecanoyl, n-C18:0) + ATP → ADP + H+ + 1,2-dioctadecanoyl-sn-glycerol 3-phosphate in the cytosol. diacylglycerol kinase (n-C18:0) (EC 2.7.1.107), no gene assigned.
- CTP + H+ + 1,2-dioctadecanoyl-sn-glycerol 3-phosphate → CDP-1,2-dioctadecanoylglycerol + Diphosphate in the cytosol. CDP-diacylglycerol synthetase (n-C18:0) (EC 2.7.7.41), encoded by BN9444_RS10385.
- CDP-1,2-dioctadecanoylglycerol + Glycerol 3-phosphate → CMP + H+ + Phosphatidylglycerophosphate (dioctadecanoyl, n-C18:0) in the cytosol. Phosphatidylglycerol synthase (n-C18:0) (EC 2.7.8.5), encoded by pgsA.
- H2O + Phosphatidylglycerophosphate (dioctadecanoyl, n-C18:0) → Phosphatidylglycerol (dioctadecanoyl, n-C18:0) + phosphate in the cytosol. phosphatidylglycerol phosphate phosphatase (n-C18:0) (EC 3.1.3.27), no gene assigned.
- 2 Phosphatidylglycerol (dioctadecanoyl, n-C18:0) ⇌ cardiolipin (tetraoctadecanoyl, n-C18:0) + Glycerol in the cytosol. stearoyl-cardiolipin synthase (EC 2.7.8.-), no gene assigned.
- ATP + Glycerol → ADP + Glycerol 3-phosphate + H+ in the cytosol. Glycerol Kinase (EC 2.7.1.30), encoded by glpK.
- CTP + Glycerol 3-phosphate + H+ → CDPglycerol + Diphosphate in the cytosol. glycerol-3-phosphate cytidylyltransferase (EC 2.7.7.39), no gene assigned.
- Glycerol 3-phosphate + NAD+ ⇌ Dihydroxyacetone phosphate + H+ + NADH in the cytosol. Glycerol-3-Phosphate Dehydrogenase (NAD) (EC 1.1.1.94), encoded by BN9444_RS07940.
- Dihydroxyacetone phosphate + H2O → glycerone + phosphate in the cytosol. Alkaline Phosphatase (EC 3.1.3.1), encoded by BN9444_RS10830 or BN9444_RS13435.
- Glycerol 3-phosphate + NADP+ → Dihydroxyacetone phosphate + H+ + NADPH in the cytosol. glycerol-3-phosphate dehydrogenase (NADP) (EC 1.1.1.94), encoded by BN9444_RS07940.
- CDP-1,2-didodecanoylglycerol + Glycerol 3-phosphate → CMP + H+ + Phosphatidylglycerophosphate (didodecanoyl, n-C12:0) in the cytosol. Phosphatidylglycerol synthase (n-C12:0) (EC 2.7.8.5), encoded by pgsA.
- CDP-1,2-ditetradec-7-enoylglycerol + Glycerol 3-phosphate → CMP + H+ + Phosphatidylglycerophosphate (ditetradec-7-enoyl, n-C14:1) in the cytosol. Phosphatidylglycerol synthase (n-C14:1) (EC 2.7.8.5), encoded by pgsA.
- CDP-1,2-dihexadecanoylglycerol + Glycerol 3-phosphate → CMP + H+ + Phosphatidylglycerophosphate (dihexadecanoyl, n-C16:0) in the cytosol. Phosphatidylglycerol synthase (n-C16:0) (EC 2.7.8.5), encoded by pgsA.
- CDP-1,2-dihexadec-9-enoylglycerol + Glycerol 3-phosphate → CMP + H+ + Phosphatidylglycerophosphate (dihexadec-9-enoyl, n-C16:1) in the cytosol. Phosphatidylglycerol synthase (n-C16:1) (EC 2.7.8.5), encoded by pgsA.
- CDP-1,2-dianteisopentadecanoylglycerol (12-methyl-tetradecanoyl, anteiso-C15) + Glycerol 3-phosphate → CMP + H+ + Phosphatidylglycerophosphate (12-methyl-tetradecanoyl, anteiso-C15) in the cytosol. anteisopentadecanoyl-CDPdiacylglycerolsn-glycerol-3-phosphate 3-phosphatidyltransferase (EC 2.7.8.5), encoded by pgsA.
- CDP-1,2-dianteisoheptadecanoylglycerol (14-methyl-hexadecanoyl, anteiso-C17) + Glycerol 3-phosphate → CMP + H+ + Phosphatidylglycerophosphate (14-methyl-hexadecanoyl, anteiso-C17) in the cytosol. anteisoheptadecanoyl-CDPdiacylglycerolsn-glycerol-3-phosphate 3-phosphatidyltransferase (EC 2.7.8.5), encoded by pgsA.
- CDP-1,2-diisotetradecanoylglycerol (12-methyl-tridecanoyl, iso-C14) + Glycerol 3-phosphate → CMP + H+ + Phosphatidylglycerophosphate (12-methyltridecanoyl, iso-C14) in the cytosol. isotetradecanoyl-CDPdiacylglycerolsn-glycerol-3-phosphate 3-phosphatidyltransferase (EC 2.7.8.5), encoded by pgsA.
- CDP-1,2-diisopentadecanoylglycerol (13-methyl-tetradecanoyl, iso-C15) + Glycerol 3-phosphate → CMP + H+ + Phosphatidylglycerophosphate (13-methyltetradecanoyl, iso-C15) in the cytosol. isopentadecanoyl-CDPdiacylglycerolsn-glycerol-3-phosphate 3-phosphatidyltransferase (EC 2.7.8.5), encoded by pgsA.
- CDP-1,2-diisohexadecanoylglycerol (14-methyl-pentadecanoyl, iso-C16) + Glycerol 3-phosphate → CMP + H+ + Phosphatidylglycerophosphate (14-methylpentadecanoyl, iso-C16) in the cytosol. isohexadecanoyl-CDPdiacylglycerolsn-glycerol-3-phosphate 3-phosphatidyltransferase (EC 2.7.8.5), encoded by pgsA.
- CDP-1,2-diisoheptadecanoylglycerol (15-methyl-hexadecanoyl, iso-C17) + Glycerol 3-phosphate → CMP + H+ + Phosphatidylglycerophosphate (15-methyl-hexadecanoyl, iso-C17) in the cytosol. isoheptadecanoyl-CDPdiacylglycerolsn-glycerol-3-phosphate 3-phosphatidyltransferase (EC 2.7.8.5), encoded by pgsA.
- CDP-1,2-dioctadecanoylglycerol + L-serine → CMP + H+ + phosphatidylserine (dioctadecanoyl, n-C18:0) in the cytosol. Phosphatidylserine syntase (n-C18:0) (EC 2.7.8.8), no gene assigned.
- H+ + phosphatidylserine (dioctadecanoyl, n-C18:0) → CO2 + phosphatidylethanolamine (dioctadecanoyl, n-C18:0) in the cytosol. Phosphatidylserine decarboxylase (n-C18:0) (EC 4.1.1.65), no gene assigned.
- CTP + H+ + 1,2-didodecanoyl-sn-glycerol 3-phosphate → CDP-1,2-didodecanoylglycerol + Diphosphate in the cytosol. CDP-diacylglycerol synthetase (n-C12:0) (EC 2.7.7.41), encoded by BN9444_RS10385.
- CTP + H+ + 1,2-ditetradec-7-enoyl-sn-glycerol 3-phosphate → CDP-1,2-ditetradec-7-enoylglycerol + Diphosphate in the cytosol. CDP-diacylglycerol synthetase (n-C14:1) (EC 2.7.7.41), encoded by BN9444_RS10385.
- CTP + H+ + 1,2-dihexadecanoyl-sn-glycerol 3-phosphate → CDP-1,2-dihexadecanoylglycerol + Diphosphate in the cytosol. CDP-diacylglycerol synthetase (n-C16:0) (EC 2.7.7.41), encoded by BN9444_RS10385.
- CTP + H+ + 1,2-dihexadec-9-enoyl-sn-glycerol 3-phosphate → CDP-1,2-dihexadec-9-enoylglycerol + Diphosphate in the cytosol. CDP-diacylglycerol synthetase (n-C16:1) (EC 2.7.7.41), encoded by BN9444_RS10385.
- CTP + H+ + 1,2-dianteisopentadecanoyl-sn-glycerol 3-phosphate (12-methyl-tetradecanoyl, anteiso-C15) → CDP-1,2-dianteisopentadecanoylglycerol (12-methyl-tetradecanoyl, anteiso-C15) + Diphosphate in the cytosol. anteisopentadecanoyl-phosphatidate cytidylyltransferase (EC 2.7.7.41), encoded by BN9444_RS10385.
- CTP + H+ + 1,2-dianteisoheptadecanoyl-sn-glycerol 3-phosphate (14-methyl-hexadecanoyl, anteiso-C17) → CDP-1,2-dianteisoheptadecanoylglycerol (14-methyl-hexadecanoyl, anteiso-C17) + Diphosphate in the cytosol. anteisoheptadecanoyl-phosphatidate cytidylyltransferase (EC 2.7.7.41), encoded by BN9444_RS10385.
- CTP + H+ + 1,2-diisotetradecanoyl-sn-glycerol 3-phosphate (12-methyl-tridecanoyl, iso-C14) → CDP-1,2-diisotetradecanoylglycerol (12-methyl-tridecanoyl, iso-C14) + Diphosphate in the cytosol. isotetradecanoyl-phosphatidate cytidylyltransferase (EC 2.7.7.41), encoded by BN9444_RS10385.
- CTP + H+ + 1,2-diisopentadecanoyl-sn-glycerol 3-phosphate (13-methyl-tetradecanoyl, iso-C15) → CDP-1,2-diisopentadecanoylglycerol (13-methyl-tetradecanoyl, iso-C15) + Diphosphate in the cytosol. isopentadecanoyl-phosphatidate cytidylyltransferase (EC 2.7.7.41), encoded by BN9444_RS10385.
- CTP + H+ + 1,2-diisohexadecanoyl-sn-glycerol 3-phosphate (14-methyl-pentadecanoyl, iso-C16) → CDP-1,2-diisohexadecanoylglycerol (14-methyl-pentadecanoyl, iso-C16) + Diphosphate in the cytosol. isohexadecanoyl-phosphatidate cytidylyltransferase (EC 2.7.7.41), encoded by BN9444_RS10385.
- CTP + H+ + 1,2-diisoheptadecanoyl-sn-glycerol 3-phosphate (15-methyl-hexadecanoyl, iso-C17) → CDP-1,2-diisoheptadecanoylglycerol (15-methyl-hexadecanoyl, iso-C17) + Diphosphate in the cytosol. isoheptadecanoyl-phosphatidate cytidylyltransferase (EC 2.7.7.41), encoded by BN9444_RS10385.
- sn-Glycero-3-phosphocholine + H2O → Choline + Glycerol 3-phosphate + H+ in the cytosol. Glycerophosphodiester Phosphodiesterase (Glycerophosphocholine) (EC 3.1.4.2, 3.1.4.46), encoded by BN9444_RS01425.
- Glycerophosphoserine + H2O → Glycerol 3-phosphate + H+ + L-serine in the cytosol. Glycerophosphodiester phosphodiesterase (Glycerophosphoserine) (EC 3.1.4.46), encoded by BN9444_RS01425.
- 1-acyl-sn-glycerol 3-phosphate(2-) + H2O → laurate + Glycerol 3-phosphate + H+ in the cytosol. Lysophospholipase L1 (2-acylglycerophosphotidate, n-C12:0) (EC 3.1.1.5), encoded by BN9444_RS10305.
- 1-tetradecanoyl-sn-glycerol 3-phosphate + H2O → Glycerol 3-phosphate + H+ + tetradecanoate (n-C14:0) in the cytosol. Lysophospholipase L1 (2-acylglycerophosphotidate, n-C14:0) (EC 3.1.1.5), encoded by BN9444_RS10305.
- 1-tetradec-7-enoyl-sn-glycerol 3-phosphate + H2O → Glycerol 3-phosphate + H+ + tetradecenoate (n-C14:1) in the cytosol. Lysophospholipase L1 (2-acylglycerophosphotidate, n-C14:1) (EC 3.1.1.5), encoded by BN9444_RS10305.
- 1-hexadecanoyl-sn-glycerol 3-phosphate + H2O → Glycerol 3-phosphate + H+ + Hexadecanoate (n-C16:0) in the cytosol. Lysophospholipase L1 (2-acylglycerophosphotidate, n-C16:0) (EC 3.1.1.5), encoded by BN9444_RS10305.
- 1-hexadec-9-enoyl-sn-glycerol 3-phosphate + H2O → Glycerol 3-phosphate + H+ + Hexadecenoate (n-C16:1) in the cytosol. Lysophospholipase L1 (2-acylglycerophosphotidate, n-C16:1) (EC 3.1.1.5), encoded by BN9444_RS10305.
- 1-octadecanoyl-sn-glycerol 3-phosphate + H2O → Glycerol 3-phosphate + H+ + octadecanoate (n-C18:0) in the cytosol. Lysophospholipase L1 (2-acylglycerophosphotidate, n-C18:0) (EC 3.1.1.5), encoded by BN9444_RS10305.
- 1-octadec-11-enoyl-sn-glycerol 3-phosphate + H2O → Glycerol 3-phosphate + H+ + octadecenoate (n-C18:1) in the cytosol. Lysophospholipase L1 (2-acylglycerophosphotidate, n-C18:1) (EC 3.1.1.5), encoded by BN9444_RS10305.
- 1-Acyl-sn-glycero-3-phosphoethanolamine (n-C12:0) + H2O → laurate + sn-Glycero-3-phosphoethanolamine + H+ in the cytosol. Lysophospholipase L1 (2-acylglycerophosphoethanolamine, n-C12:0) (EC 3.1.1.5), encoded by BN9444_RS10305.
- sn-Glycero-3-phosphoethanolamine + H2O → Ethanolamine + Glycerol 3-phosphate + H+ in the cytosol. Glycerophosphodiester phosphodiesterase (Glycerophosphoethanolamine) (EC 3.1.4.46), encoded by BN9444_RS01425.
- 1-Acyl-sn-glycero-3-phosphoethanolamine (n-C14:0) + H2O → sn-Glycero-3-phosphoethanolamine + H+ + tetradecanoate (n-C14:0) in the cytosol. Lysophospholipase L1 (2-acylglycerophosphoethanolamine, n-C14:0) (EC 3.1.1.5), encoded by BN9444_RS10305.
- 1-Acyl-sn-glycero-3-phosphoethanolamine (n-C14:1) + H2O → sn-Glycero-3-phosphoethanolamine + H+ + tetradecenoate (n-C14:1) in the cytosol. Lysophospholipase L1 (2-acylglycerophosphoethanolamine, n-C14:1) (EC 3.1.1.5), encoded by BN9444_RS10305.
- 1-Acyl-sn-glycero-3-phosphoethanolamine (n-C16:0) + H2O → sn-Glycero-3-phosphoethanolamine + H+ + Hexadecanoate (n-C16:0) in the cytosol. Lysophospholipase L1 (2-acylglycerophosphoethanolamine, n-C16:0) (EC 3.1.1.5), encoded by BN9444_RS10305.
- 1-Acyl-sn-glycero-3-phosphoethanolamine (n-C16:1) + H2O → sn-Glycero-3-phosphoethanolamine + H+ + Hexadecenoate (n-C16:1) in the cytosol. Lysophospholipase L1 (2-acylglycerophosphoethanolamine, n-C16:1) (EC 3.1.1.5), encoded by BN9444_RS10305.
- 1-Acyl-sn-glycero-3-phosphoethanolamine (n-C18:0) + H2O → sn-Glycero-3-phosphoethanolamine + H+ + octadecanoate (n-C18:0) in the cytosol. Lysophospholipase L1 (2-acylglycerophosphoethanolamine, n-C18:0) (EC 3.1.1.5), encoded by BN9444_RS10305.
- 1-Acyl-sn-glycero-3-phosphoethanolamine (n-C18:1) + H2O → sn-Glycero-3-phosphoethanolamine + H+ + octadecenoate (n-C18:1) in the cytosol. Lysophospholipase L1 (2-acylglycerophosphoethanolamine, n-C18:1) (EC 3.1.1.5), encoded by BN9444_RS10305.
- 1-Acyl-sn-glycero-3-phosphoglycerol (n-C12:0) + H2O → laurate + Glycerophosphoglycerol + H+ in the cytosol. Lysophospholipase L1 (2-acylglycerophosphoglycerol, n-C12:0) (EC 3.1.1.5), encoded by BN9444_RS10305.
- Glycerophosphoglycerol + H2O → Glycerol 3-phosphate + Glycerol + H+ in the cytosol. Glycerophosphodiester phosphodiesterase (Glycerophosphoglycerol) (EC 3.1.4.46), encoded by BN9444_RS01425.
- 1-Acyl-sn-glycero-3-phosphoglycerol (n-C14:0) + H2O → Glycerophosphoglycerol + H+ + tetradecanoate (n-C14:0) in the cytosol. Lysophospholipase L1 (2-acylglycerophosphoglycerol, n-C14:0) (EC 3.1.1.5), encoded by BN9444_RS10305.
- 1-Acyl-sn-glycero-3-phosphoglycerol (n-C14:1) + H2O → Glycerophosphoglycerol + H+ + tetradecenoate (n-C14:1) in the cytosol. Lysophospholipase L1 (2-acylglycerophosphoglycerol, n-C14:1) (EC 3.1.1.5), encoded by BN9444_RS10305.
- 1-Acyl-sn-glycero-3-phosphoglycerol (n-C16:0) + H2O → Glycerophosphoglycerol + H+ + Hexadecanoate (n-C16:0) in the cytosol. Lysophospholipase L1 (2-acylglycerophosphoglycerol, n-C16:0) (EC 3.1.1.5), encoded by BN9444_RS10305.
- 1-Acyl-sn-glycero-3-phosphoglycerol (n-C16:1) + H2O → Glycerophosphoglycerol + H+ + Hexadecenoate (n-C16:1) in the cytosol. Lysophospholipase L1 (2-acylglycerophosphoglycerol, n-C16:1) (EC 3.1.1.5), encoded by BN9444_RS10305.
- 1-Acyl-sn-glycero-3-phosphoglycerol (n-C18:0) + H2O → Glycerophosphoglycerol + H+ + octadecanoate (n-C18:0) in the cytosol. Lysophospholipase L1 (2-acylglycerophosphoglycerol, n-C18:0) (EC 3.1.1.5), encoded by BN9444_RS10305.
- 1-Acyl-sn-glycero-3-phosphoglycerol (n-C18:1) + H2O → Glycerophosphoglycerol + H+ + octadecenoate (n-C18:1) in the cytosol. Lysophospholipase L1 (2-acylglycerophosphoglycerol, n-C18:1) (EC 3.1.1.5), encoded by BN9444_RS10305.
- 2-dodecanoyl-sn-glycerol 3-phosphate + H2O → laurate + Glycerol 3-phosphate + 2 H+ in the cytosol. Lysophospholipase L2 (2-acylglycerophosphotidate, n-C12:0) (EC 3.1.1.5), encoded by BN9444_RS10305.
- 2-tetradecanoyl-sn-glycerol 3-phosphate + H2O → Glycerol 3-phosphate + 2 H+ + tetradecanoate (n-C14:0) in the cytosol. Lysophospholipase L2 (2-acylglycerophosphotidate, n-C14:0) (EC 3.1.1.5), encoded by BN9444_RS10305.
- 2-tetradec-7-enoyl-sn-glycerol 3-phosphate + H2O → Glycerol 3-phosphate + 2 H+ + tetradecenoate (n-C14:1) in the cytosol. Lysophospholipase L2 (2-acylglycerophosphotidate, n-C14:1) (EC 3.1.1.5), encoded by BN9444_RS10305.
- 2-hexadecanoyl-sn-glycerol 3-phosphate + H2O → Glycerol 3-phosphate + 2 H+ + Hexadecanoate (n-C16:0) in the cytosol. Lysophospholipase L2 (2-acylglycerophosphotidate, n-C16:0) (EC 3.1.1.5), encoded by BN9444_RS10305.
- 2-hexadec-9-enoyl-sn-glycerol 3-phosphate + H2O → Glycerol 3-phosphate + 2 H+ + Hexadecenoate (n-C16:1) in the cytosol. Lysophospholipase L2 (2-acylglycerophosphotidate, n-C16:1) (EC 3.1.1.5), encoded by BN9444_RS10305.
- 2-octadecanoyl-sn-glycerol 3-phosphate + H2O → Glycerol 3-phosphate + 2 H+ + octadecanoate (n-C18:0) in the cytosol. Lysophospholipase L2 (2-acylglycerophosphotidate, n-C18:0) (EC 3.1.1.5), encoded by BN9444_RS10305.
- 2-octadec-11-enoyl-sn-glycerol 3-phosphate + H2O → Glycerol 3-phosphate + 2 H+ + octadecenoate (n-C18:1) in the cytosol. Lysophospholipase L2 (2-acylglycerophosphotidate, n-C18:1) (EC 3.1.1.5), encoded by BN9444_RS10305.
- 2-Acyl-sn-glycero-3-phosphoethanolamine (n-C12:0) + H2O → laurate + sn-Glycero-3-phosphoethanolamine + H+ in the cytosol. Lysophospholipase L2 (2-acylglycerophosphoethanolamine, n-C12:0) (EC 3.1.1.5), encoded by BN9444_RS10305.
- 2-Acyl-sn-glycero-3-phosphoethanolamine (n-C14:0) + H2O → sn-Glycero-3-phosphoethanolamine + H+ + tetradecanoate (n-C14:0) in the cytosol. Lysophospholipase L2 (2-acylglycerophosphoethanolamine, n-C14:0) (EC 3.1.1.5), encoded by BN9444_RS10305.
- 2-Acyl-sn-glycero-3-phosphoethanolamine (n-C14:1) + H2O → sn-Glycero-3-phosphoethanolamine + H+ + tetradecenoate (n-C14:1) in the cytosol. Lysophospholipase L2 (2-acylglycerophosphoethanolamine, n-C14:1) (EC 3.1.1.5), encoded by BN9444_RS10305.
- 2-Acyl-sn-glycero-3-phosphoethanolamine (n-C16:0) + H2O → sn-Glycero-3-phosphoethanolamine + H+ + Hexadecanoate (n-C16:0) in the cytosol. Lysophospholipase L2 (2-acylglycerophosphoethanolamine, n-C16:0) (EC 3.1.1.5), encoded by BN9444_RS10305.
- 2-Acyl-sn-glycero-3-phosphoethanolamine (n-C16:1) + H2O → sn-Glycero-3-phosphoethanolamine + H+ + Hexadecenoate (n-C16:1) in the cytosol. Lysophospholipase L2 (2-acylglycerophosphoethanolamine, n-C16:1) (EC 3.1.1.5), encoded by BN9444_RS10305.
- 2-Acyl-sn-glycero-3-phosphoethanolamine (n-C18:0) + H2O → sn-Glycero-3-phosphoethanolamine + H+ + octadecanoate (n-C18:0) in the cytosol. Lysophospholipase L2 (2-acylglycerophosphoethanolamine, n-C18:0) (EC 3.1.1.5), encoded by BN9444_RS10305.
- 2-Acyl-sn-glycero-3-phosphoethanolamine (n-C18:1) + H2O → sn-Glycero-3-phosphoethanolamine + H+ + octadecenoate (n-C18:1) in the cytosol. Lysophospholipase L2 (2-acylglycerophosphoethanolamine, n-C18:1) (EC 3.1.1.5), encoded by BN9444_RS10305.
- 2-Acyl-sn-glycero-3-phosphoglycerol (n-C12:0) + H2O → laurate + Glycerophosphoglycerol + H+ in the cytosol. Lysophospholipase L2 (2-acylglycerophosphoglycerol, n-C12:0) (EC 3.1.1.5), encoded by BN9444_RS10305.
- 2-Acyl-sn-glycero-3-phosphoglycerol (n-C14:0) + H2O → Glycerophosphoglycerol + H+ + tetradecanoate (n-C14:0) in the cytosol. Lysophospholipase L2 (2-acylglycerophosphoglycerol, n-C14:0) (EC 3.1.1.5), encoded by BN9444_RS10305.
- 2-Acyl-sn-glycero-3-phosphoglycerol (n-C14:1) + H2O → Glycerophosphoglycerol + H+ + tetradecenoate (n-C14:1) in the cytosol. Lysophospholipase L2 (2-acylglycerophosphoglycerol, n-C14:1) (EC 3.1.1.5), encoded by BN9444_RS10305.
- 2-Acyl-sn-glycero-3-phosphoglycerol (n-C16:0) + H2O → Glycerophosphoglycerol + H+ + Hexadecanoate (n-C16:0) in the cytosol. Lysophospholipase L2 (2-acylglycerophosphoglycerol, n-C16:0) (EC 3.1.1.5), encoded by BN9444_RS10305.
- 2-Acyl-sn-glycero-3-phosphoglycerol (n-C16:1) + H2O → Glycerophosphoglycerol + H+ + Hexadecenoate (n-C16:1) in the cytosol. Lysophospholipase L2 (2-acylglycerophosphoglycerol, n-C16:1) (EC 3.1.1.5), encoded by BN9444_RS10305.
- 2-Acyl-sn-glycero-3-phosphoglycerol (n-C18:0) + H2O → Glycerophosphoglycerol + H+ + octadecanoate (n-C18:0) in the cytosol. Lysophospholipase L2 (2-acylglycerophosphoglycerol, n-C18:0) (EC 3.1.1.5), encoded by BN9444_RS10305.
- 2-Acyl-sn-glycero-3-phosphoglycerol (n-C18:1) + H2O → Glycerophosphoglycerol + H+ + octadecenoate (n-C18:1) in the cytosol. Lysophospholipase L2 (2-acylglycerophosphoglycerol, n-C18:1) (EC 3.1.1.5), encoded by BN9444_RS10305.

Genes: BN9444_RS11120, BN9444_RS01370, BN9444_RS10830, BN9444_RS13435, BN9444_RS10385, BN9444_RS07940, glpK, BN9444_RS01425, BN9444_RS10305, pgsA